A KEGG organism pathway
Organism: Streptomyces luomodiensis (Prokaryotes > Bacteria > Actinomycetota > Streptomyces)
Genes are placed on KEGG's reference pathway by orthology. The organism may not use every step.

Reactions
- 2-Hydroxy-5-methyl-1-naphthoate => 2,7-Dihydroxy-5-methyl-1-naphthoate. 2-Hydroxy-5-methyl-1-naphthoate + 2 Reduced ferredoxin + 2 H+ + Oxygen <=> 2,7-Dihydroxy-5-methyl-1-naphthoate + 2 Oxidized ferredoxin + H2O (R10796, EC 1.14.15.31). Catalysed by 2-hydroxy-5-methyl-1-naphthoate 7-hydroxylase: PS467_14260, PS467_32615.
- (S)-beta-Tyrosyl-[pcp] => (S)-3-Chloro-beta-tyrosyl-[pcp]. (S)-beta-Tyrosyl-[pcp] + FADH2 + Cl- + Oxygen + H+ <=> (S)-3-Chloro-beta-tyrosyl-[pcp] + FAD + 2 H2O (R11368, EC 1.14.19.-). Catalysed by FAD-dependent halogenase: PS467_34870.
- (R)-2-Aza-beta-tyrosyl-[pcp] => (R)-2-Aza-3-chloro-beta-tyrosyl-[pcp]. (R)-2-Aza-beta-tyrosyl-[pcp] + FADH2 + Cl- + Oxygen + H+ <=> (R)-2-Aza-3-chloro-beta-tyrosyl-[pcp] + FAD + 2 H2O (R11393, EC 1.14.19.-). Catalysed by FAD-dependent halogenase: PS467_34870.
- NDP-2-amino-4-oxo-2,6-dideoxy-D-galactose <=> NDP-2-amino-2,6-dideoxy-D-galactose (R11433). Catalysed by NDP-hexose 4-ketoreductase: PS467_26950.

Other genes on the map
- PS467_01765: epoxide hydrolase [K21159]
- PS467_08700: epoxide hydrolase [K21159]

This pathway is Biosynthesis of enediyne antibiotics - Streptomyces luomodiensis.
KEGG pathway sluo01059
Class: Metabolism > Metabolism of terpenoids and polyketides
